MapMan bin: Solute transport > carrier-mediated transport > MC-type solute transporter
Species: Cyanidioschyzon merolae
Database: MapMan bin assignment (Mercator4 X4, Ensembl Plants 39)
Identifier: 24.2.13
Parent bin: Solute transport > carrier-mediated transport

Genes assigned to this bin (31):
CYME_CMA005C, CYME_CMC159C, CYME_CMC177C, CYME_CMG067C, CYME_CMH075C, CYME_CMH173C, CYME_CMI146C, CYME_CMJ228C, CYME_CMK164C, CYME_CMM169C, CYME_CMM222C, CYME_CMM235C, CYME_CMM334C, CYME_CMN084C, CYME_CMO303C, CYME_CMP013C, CYME_CMP064C, CYME_CMP084C, CYME_CMQ258C, CYME_CMQ427C, CYME_CMR073C, CYME_CMR162C, CYME_CMR309C, CYME_CMS091C, CYME_CMS359C,
CYME_CMS453C, CYME_CMS501C, CYME_CMT192C, CYME_CMT361C, CYME_CMT541C, CYME_CMT592C
